# Redox homeostasis > thiol-based redox regulation > methionine sulfoxide reductase activities > methionine S-enantiomer sulfoxide reductase (MsrA)

Organism: Aquilegia oxysepala
Source: MapMan bin assignment (PLAZA 5.0)

Genes assigned to this bin (3):
- Aqoxy3G01367
- Aqoxy3G00654
- Aqoxy7G00867

Identifier: 10.4.4.1
Parent bin: Redox homeostasis > thiol-based redox regulation > methionine sulfoxide reductase activities
